A KEGG organism pathway
Organism: Phytophthora infestans (Eukaryotes > Protists > Stramenopiles > Oomycetes)
The steps and any description are KEGG's general ones. This genome's genes are matched to them by orthology.

Reactions
  2-Aminoethylphosphonate => CMP-2-aminoethylphosphonate. CTP + 2-Aminoethylphosphonate <=> Diphosphate + CMP-2-aminoethylphosphonate (R04247, EC 2.7.7.14). Catalysed by ethanolamine-phosphate cytidylyltransferase: PITG_17262.
  CMP-2-aminoethylphosphonate => Diacylglyceryl-2-aminoethylphosphonate. CMP-2-aminoethylphosphonate + 1,2-Diacyl-sn-glycerol <=> CMP + Diacylglyceryl-2-aminoethylphosphonate (R04920, EC 2.7.8.1). Catalysed by ethanolaminephosphotransferase: PITG_02842, PITG_12106, PITG_18007.
  N-Trimethyl-2-aminoethylphosphonate => CMP-N-trimethyl-2-aminoethylphosphonate. CTP + N-Trimethyl-2-aminoethylphosphonate <=> Diphosphate + CMP-N-trimethyl-2-aminoethylphosphonate (R02590, EC 2.7.7.15). Catalysed by choline-phosphate cytidylyltransferase: PITG_14589, PITG_14591.

This pathway is Phosphonate and phosphinate metabolism - Phytophthora infestans.
KEGG pathway pif00440
Class: Metabolism > Metabolism of other amino acids
